Fructose and mannose metabolism in Dorea formicigenerans ERR2230157
Subsystem of AGORA2 Dorea formicigenerans ERR2230157, a genome-scale metabolic model of Dorea formicigenerans ERR2230157, version 2.01. It holds 4 reactions and 7 genes.

reaction | equation | compartment | EC | gene rule | PMID
FBA2: D-Fructose 1-Phosphate D-Glyceraldehyde-3-Phosphate-Lyase | D-Fructose 1-phosphate <=> Dihydroxyacetone phosphate + D-Glyceraldehyde | cytosol | 4.1.2.13 | ERR2230157.contigs.RAST.CDS.1921 or ERR2230157.contigs.RAST.CDS.1907 | -
HEX7: Hexokinase (D-Fructose:ATP) | ATP + D-Fructose => ADP + D-Fructose 6-phosphate + H+ | cytosol | 2.7.1.1, 2.7.1.4 | ERR2230157.contigs.RAST.CDS.1641 or ERR2230157.contigs.RAST.CDS.2292 or ERR2230157.contigs.RAST.CDS.1353 | -
F6PE4PL: D-Fructose-6-phosphate D-erythrose-4-phosphate-lyase | D-Fructose 6-phosphate + phosphate => Acetyl phosphate + D-Erythrose 4-phosphate + H2O | cytosol | 4.1.2.22 | ERR2230157.contigs.RAST.CDS.153 | -
PMANM: Phosphomannomutase | D-Mannose 1-phosphate <=> D-Mannose 6-phosphate | cytosol | 5.4.2.8 | ERR2230157.contigs.RAST.CDS.317 | -

Genes: ERR2230157.contigs.RAST.CDS.153, ERR2230157.contigs.RAST.CDS.1921, ERR2230157.contigs.RAST.CDS.1907, ERR2230157.contigs.RAST.CDS.1641, ERR2230157.contigs.RAST.CDS.2292, ERR2230157.contigs.RAST.CDS.1353, ERR2230157.contigs.RAST.CDS.317